A KEGG organism pathway
Organism: Drosophila erecta (Eukaryotes > Animals > Insects > Diptera)
Derived from the reference map by orthology, which does not show that the pathway is active here.

Reactions
- Capecitabine (JAN/USP/INN) => 5'-Deoxy-5-fluorocytidine. Capecitabine + H2O <=> 5'-Deoxy-5-fluorocytidine + 1-Pentanol + CO2 (R08220, EC 3.1.1.1). Catalysed by carboxylesterase 1: 6544476, 6544591.
- 5'-Deoxy-5-fluorocytidine => Doxifluridine (JP19/INN). 5'-Deoxy-5-fluorocytidine + H2O <=> 5'-Deoxy-5-fluorouridine + Ammonia (R08221, EC 3.5.4.5). Catalysed by cytidine deaminase: 6541894, 6542688, 6541935.
- Fluorouracil (JP19/USP/INN) => 5,6-Dihydro-5-fluorouracil. 5-FU + NADPH + H+ <=> 5,6-Dihydro-5-fluorouracil + NADP+ (R08226, EC 1.3.1.2). Catalysed by dihydropyrimidine dehydrogenase (NADP+): su(r) (6549848).
- 5,6-Dihydro-5-fluorouracil => alpha-Fluoro-beta-ureidopropionic acid. 5,6-Dihydro-5-fluorouracil + H2O <=> alpha-Fluoro-beta-ureidopropionic acid (R08227, EC 3.5.2.2). Catalysed by dihydropyrimidinase: CRMP (6552686).
- alpha-Fluoro-beta-ureidopropionic acid => alpha-Fluoro-beta-alanine. alpha-Fluoro-beta-ureidopropionic acid + H2O <=> alpha-Fluoro-beta-alanine + CO2 + Ammonia (R08228, EC 3.5.1.6). Catalysed by beta-ureidopropionase: 6553313.
- Fluorouracil (JP19/USP/INN) <=> 5-Fluorouridine. 5-FU + alpha-D-Ribose 1-phosphate <=> 5-Fluorouridine + Orthophosphate (R08229, EC 2.4.2.3). Catalysed by uridine phosphorylase: 6541033, 6547358, 6555051.
- 5-Fluorouridine => 5-Fluorouridine monophosphate. 5-Fluorouridine + ATP <=> 5-Fluorouridine monophosphate + ADP (R08232, EC 2.7.1.48). Catalysed by uridine kinase: l(2)k01209 (6548135), Uck (6554847).
- 5-Fluorouridine monophosphate => 5-Fluorouridine diphosphate. ATP + 5-Fluorouridine monophosphate <=> ADP + 5-Fluorouridine diphosphate (R11891, EC 2.7.4.14). Catalysed by UMP-CMP kinase: Dak1 (6554407).
- 5-Fluorouridine diphosphate => 5-Fluorodeoxyuridine diphosphate. 5-Fluorodeoxyuridine diphosphate + Thioredoxin disulfide + H2O <=> 5-Fluorouridine diphosphate + Thioredoxin (R11893, EC 1.17.4.1). Catalysed by ribonucleoside-diphosphate reductase subunit M1: RnrL (6541743); ribonucleoside-diphosphate reductase subunit M2: RnrS (6546778).
- 5-Fluorodeoxyuridine diphosphate => 5-Fluorodeoxyuridine triphosphate. ATP + 5-Fluorodeoxyuridine diphosphate <=> ADP + 5-Fluorodeoxyuridine triphosphate (R11895, EC 2.7.4.6). Catalysed by nucleoside-diphosphate kinase: nmdyn-D6 (6550629), 6554970, nmdyn-D7 (6552424), awd (6554566).
- 5-Fluorodeoxyuridine triphosphate => 5-Fluorodeoxyuridine monophosphate. 5-Fluorodeoxyuridine triphosphate + H2O <=> 5-Fluorodeoxyuridine monophosphate + Diphosphate (R11896, EC 3.6.1.23). Catalysed by dUTP diphosphatase: dUTPase (6542702).
- 5-Fluorodeoxyuridine monophosphate => 5-Fluorodeoxyuridine diphosphate. ATP + 5-Fluorodeoxyuridine monophosphate <=> ADP + 5-Fluorodeoxyuridine diphosphate (R11892, EC 2.7.4.14). Catalysed by UMP-CMP kinase: Dak1.
- 5-Fluorouridine diphosphate => 5-Fluorouridine triphosphate. ATP + 5-Fluorouridine diphosphate <=> ADP + 5-Fluorouridine triphosphate (R11894, EC 2.7.4.6). Catalysed by nucleoside-diphosphate kinase: nmdyn-D6, 6554970, nmdyn-D7, awd.
- Fluorouracil (JP19/USP/INN) => 5-Fluorouridine monophosphate. 5-FU + 5-Phospho-alpha-D-ribose 1-diphosphate <=> 5-Fluorouridine monophosphate + Diphosphate (R08231, EC 2.4.2.10). Catalysed by uridine monophosphate synthetase: r-l (6553514).
- Mercaptopurine (INN) => 6-Thiourate. 6-Mercaptopurine + 2 H2O + 2 Oxygen <=> 6-Thiourate + 2 Hydrogen peroxide (R08235, EC 1.17.3.2). Catalysed by xanthine dehydrogenase/oxidase: ry (6553738), AOX1 (6553130), AOX2 (6553131), AOX3 (6553132), AOX4 (6553059).
- 6-Thioinosine-5'-monophosphate => 6-Thioxanthine 5'-monophosphate. 6-Thioinosine-5'-monophosphate + NAD+ + H2O <=> 6-Thioxanthine 5'-monophosphate + NADH + H+ (R08240, EC 1.1.1.205). Catalysed by IMP dehydrogenase: ras (6551727).
- 6-Thioxanthine 5'-monophosphate => 6-Thioguanosine monophosphate. 6-Thioxanthine 5'-monophosphate + ATP + L-Glutamine + H2O <=> 6-Thioguanosine monophosphate + AMP + Diphosphate + L-Glutamate (R08244, EC 6.3.5.2). Catalysed by GMP synthase (glutamine-hydrolysing): bur (6548798).
- 6-Mercaptopurine ribonucleoside triphosphate => 6-Thioinosine-5'-monophosphate. 6-Mercaptopurine ribonucleoside triphosphate + H2O <=> 6-Thioinosine-5'-monophosphate + Diphosphate (R08243, EC 3.6.1.66). Catalysed by XTP/dITP diphosphohydrolase: 6540873.
- N-Acetylisoniazid => Isonicotinic acid + Acetylhydrazine. N-Acetylisoniazid + H2O <=> Acetylhydrazine + Isonicotinic acid (R08249, EC 3.1.1.1). Catalysed by carboxylesterase 1: 6544476, 6544591.
- Hepatotoxins => R-S-Glutathione. Hepatotoxins + Glutathione <=> R-S-Glutathione (R11905, EC 2.5.1.18). Catalysed by glutathione S-transferase: 6553975, Mgstl (6549874), 6553974, 6547029, GstE12 (6548447), GstE8 (6546580), GstE11 (6546933), gfzf (6553013), GstE13 (6541045), GstT2 (6542654), GstT1 (6541208), 6553973, GstD11 (6553913), GstT4 (6550830), 113564299, 6553916, 6550573, 6550574, 6546577, GstE6 (6546578), GstE7 (6546579), GstE9 (6546581), GstE10 (6547027), 6547028, GstE2 (6546573), GstE3 (6546574), 6546575, GstE14 (6549357), GstT3 (6549755), 6553976.
- Isoniazid (JP19/USP/INN) => Hydrazine + Isonicotinic acid. Isoniazid + H2O <=> Isonicotinic acid + Hydrazine (R08251, EC 3.1.1.1). Catalysed by carboxylesterase 1: 6544476, 6544591.
- Irinotecan (INN) => SN-38. Irinotecan + H2O <=> SN-38 + 1,4'-Bipiperidine-1'-carboxylic acid (R08255, EC 3.1.1.1). Catalysed by carboxylesterase 1: 6544476, 6544591.
- SN-38 => SN38 glucuronide. SN-38 + UDP-glucuronate <=> SN38 glucuronide + UDP (R08259, EC 2.4.1.17). Catalysed by glucuronosyltransferase: Ugt301D1 (6549292), Ugt49C1 (6547674), 6553711, Ugt307A1 (6541876), 6547627, Ugt36D1 (6549236), Ugt36F1 (6549237), Ugt317A1 (6546655), Ugt36A1 (6540911), Ugt316A1 (6545332), Ugt37C2 (6547752), Ugt35C1 (6551896), Ugt49B2 (6553622), Ugt303A1 (6551877), Ugt304A1 (6551878), Ugt302K1 (6551884), Ugt35D1 (6554744), Ugt36E1 (6549266), Ugt49B1 (6547673), Ugt35A1 (6551879).
- SN38 glucuronide => SN-38. SN38 glucuronide + H2O <=> SN-38 + D-Glucuronate (R08260, EC 3.2.1.31). Catalysed by beta-glucuronidase: 6547291, 6555315.
- NPC => SN-38. NPC + H2O <=> SN-38 + 4-Amino-1-piperidinecarboxylic acid (R08258, EC 3.1.1.1). Catalysed by carboxylesterase 1: 6544476, 6544591.

Compounds on the reference map, across all species
NAD+; NADP+; R-S-Glutathione; 6-Mercaptopurine; 5-Fluorodeoxyuridine monophosphate; 6-Thioinosine-5'-monophosphate; Hydrazine; Fluoroacetate; Azathioprine; Isoniazid; Isonicotinic acid; Acetylhydrazine; N-Acetylisoniazid; Thioguanine; 5-FU; SN-38; SN38 glucuronide; 5-Fluorodeoxyuridine; Capecitabine; Tegafur; 5'-Deoxy-5-fluorouridine; Carmofur; APC; NPC; 6-Thiourate; 6-Methylmercaptopurine; 6-Methylthiopurine 5'-monophosphate ribonucleotide; 6-Mercaptopurine ribonucleoside 5'-diphosphate; 6-Mercaptopurine ribonucleoside triphosphate; 6-Thioxanthine 5'-monophosphate; 6-Thioguanosine monophosphate; 6-Methylthioguanosine monophosphate; 1-Methyl-4-nitroimidazole; N,N'-Diacetylhydrazine; Isonicotinylglycine; Isoniazid pyruvate; Isoniazid alpha-ketoglutaric acid; 5,6-Dihydro-5-fluorouracil; alpha-Fluoro-beta-ureidopropionic acid; alpha-Fluoro-beta-alanine; 5-Fluorouridine; 5-Fluorouridine monophosphate; 5'-Deoxy-5-fluorocytidine; Irinotecan; 5-Fluorouridine diphosphate; 5-Fluorouridine triphosphate; 5-Fluorodeoxyuridine diphosphate; 5-Fluorodeoxyuridine triphosphate; Isonicotinoyl radical; Hepatotoxins; Isonicotinoyl-NAD adduct; Isonicotinoyl-NADP adduct

This pathway is Drug metabolism - other enzymes - Drosophila erecta.
KEGG pathway der00983
Class: Metabolism > Xenobiotics biodegradation and metabolism
